Oxidative Phosphorylation in Wohlfahrtiimonas larvae kbl006
Subsystem of EMBL GEMs Wohlfahrtiimonas larvae kbl006, a genome-scale metabolic model of Wohlfahrtiimonas larvae kbl006. It holds 24 reactions and 20 genes.
The model file names no subsystems; reactions are grouped by the subsystem or pathway that their identifiers have in BiGG, VMH, KEGG or MetaCyc, so a group may be only a fragment of its pathway.

1. Calcium transport via ABC system (CA2abc), EC 3.6.3.8
   ATP [cytosol] + H2O [cytosol] + Calcium [extracellular space] -> ADP [cytosol] + Calcium [cytosol] + H+ [cytosol] + Phosphate [cytosol]

2. Cytochrome oxidase bd (ubiquinol-8: 2 protons) (periplasm) (CYTBDpp)
   2 H+ [cytosol] + 0.5 O2 [cytosol] + Ubiquinol-8 [cytosol] -> H2O [cytosol] + Ubiquinone-8 [cytosol] + 2 H+ [periplasm]
   Genes: WP_077925239.1 and WP_077925240.1

3. Formate dehydrogenase (quinone-8: 2 protons) (FDH2), EC 1.2.2.1
   Formate [cytosol] + 3 H+ [cytosol] + Ubiquinone-8 [cytosol] -> CO2 [cytosol] + Ubiquinol-8 [cytosol] + 2 H+ [extracellular space]
   Genes: WP_077925381.1 or (WP_077924941.1 and WP_077924942.1 and WP_077924943.1)

4. Formate dehydrogenase (quinone-8) (periplasm) (FDH4pp)
   2 H+ [cytosol] + Ubiquinone-8 [cytosol] + Formate [periplasm] -> Ubiquinol-8 [cytosol] + CO2 [periplasm] + H+ [periplasm]
   Genes: (WP_077924941.1 and WP_077924942.1) or (WP_077924941.1 and WP_077924943.1) or (WP_077924941.1 and WP_077924942.1 and WP_077924943.1) or (WP_077924941.1 and WP_077924942.1 and WP_077924944.1)

5. Formate dehydrogenase (quinone-8) (periplasm) (FDH4pp_1), EC 1.2.2.1
   2 H+ [cytosol] + Ubiquinone-8 [cytosol] + Formate [periplasm] -> CO2 [cytosol] + Ubiquinol-8 [cytosol] + H+ [periplasm]
   Genes: WP_077924941.1 and WP_077924942.1 and WP_077924943.1

6. Glycerol-3-phosphate dehydrogenase (ubiquinone-8) (G3PD5)
   Glycerol 3-phosphate + Ubiquinone-8 -> Dihydroxyacetone phosphate + Ubiquinol-8  (cytosol)
   Genes: WP_077926669.1

7. L-Lactate dehydrogenase (ubiquinone) (L_LACD2), EC 1.1.2.3
   L-Lactate + Ubiquinone-8 -> Pyruvate + Ubiquinol-8  (cytosol)
   Genes: WP_077925261.1

8. NADH dehydrogenase (ubiquinone-8 ) (NADH5)
   H+ + NADH + Ubiquinone-8 -> NAD+ + Ubiquinol-8  (cytosol)
   Genes: WP_077925699.1 or WP_077926307.1

9. NADPH Quinone Reductase (Ubiquinone-8) (NADPHQR2)
   H+ + NADPH + Ubiquinone-8 -> NADP+ + Ubiquinol-8  (cytosol)
   Genes: WP_077925925.1

10. NAD transhydrogenase (NADTRHD), EC 1.6.1.3
   NAD+ + NADPH -> NADH + NADP+  (cytosol)
   Genes: WP_077925896.1 and WP_077925897.1 and WP_077925898.1

11. QRr
   H+ + NADPH + Ubiquinone -> NADP+ + Ubiquinol  (cytosol)
   Genes: WP_077924728.1

12. Thioredoxin reductase (NADPH) (TRDR), EC 1.8.1.9
   H+ + NADPH + Oxidized thioredoxin -> NADP+ + Reduced thioredoxin  (cytosol)
   Genes: WP_077925223.1 or WP_077925952.1 or (WP_077925223.1 and WP_077925952.1)

13. Formate Dehydrogenase (menaquinone-8: 2 protons) (FDH3), EC 1.2.2.1
   Formate [cytosol] + 3 H+ [cytosol] + Menaquinone 8 [cytosol] -> CO2 [cytosol] + Menaquinol 8 [cytosol] + 2 H+ [extracellular space]
   Genes: WP_077924941.1 and WP_077924942.1 and WP_077924943.1

14. Trimethylamine N-oxide reductase (menaquinol 8) (TMAOR1e)
   Menaquinol 8 [cytosol] + H+ [extracellular space] + Trimethylamine N-oxide [extracellular space] -> Menaquinone 8 [cytosol] + H2O [extracellular space] + Trimethylamine [extracellular space]
   Genes: WP_077926649.1 and WP_077926862.1

15. Formate Dehydrogenase (menaquinone-8) (periplasm) (FDH5pp)
   2 H+ [cytosol] + Menaquinone 8 [cytosol] + Formate [periplasm] -> Menaquinol 8 [cytosol] + CO2 [periplasm] + H+ [periplasm]
   Genes: (WP_077924941.1 and WP_077924942.1) or (WP_077924941.1 and WP_077924942.1 and WP_077924943.1) or (WP_077924941.1 and WP_077924942.1 and WP_077924944.1)

16. Formate Dehydrogenase (menaquinone-8) (periplasm) (FDH5pp_1), EC 1.2.2.1
   2 H+ [cytosol] + Menaquinone 8 [cytosol] + Formate [periplasm] -> CO2 [cytosol] + Menaquinol 8 [cytosol] + H+ [periplasm]
   Genes: WP_077924941.1 and WP_077924942.1 and WP_077924943.1

17. Glycerol-3-phosphate dehydrogenase (menaquinone-8) (G3PD6)
   Glycerol 3-phosphate + Menaquinone 8 -> Dihydroxyacetone phosphate + Menaquinol 8  (cytosol)
   Genes: WP_077926669.1

18. L-Lactate dehydrogenase (menaquinone) (L_LACD3), EC 1.1.2.3
   L-Lactate + Menaquinone 8 -> Menaquinol 8 + Pyruvate  (cytosol)
   Genes: WP_077925261.1

19. NADH dehydrogenase (menaquinone-8 & 0 protons) (NADH10)
   H+ + Menaquinone 8 + NADH -> Menaquinol 8 + NAD+  (cytosol)
   Genes: WP_077925699.1

20. NADPH Quinone Reductase (Menaquinone-8) (NADPHQR3)
   H+ + Menaquinone 8 + NADPH -> Menaquinol 8 + NADP+  (cytosol)
   Genes: WP_077925925.1

21. Glycerol-3-phosphate dehydrogenase (demethylmenaquinone-8) (G3PD7), EC 1.1.99.5
   2-Demethylmenaquinone 8 + Glycerol 3-phosphate -> 2-Demethylmenaquinol 8 + Dihydroxyacetone phosphate  (cytosol)
   Genes: WP_077926669.1

22. Trimethylamine N-oxide reductase (demethylmenaquinol 8) (TMAOR2e)
   2-Demethylmenaquinol 8 [cytosol] + H+ [extracellular space] + Trimethylamine N-oxide [extracellular space] -> 2-Demethylmenaquinone 8 [cytosol] + H2O [extracellular space] + Trimethylamine [extracellular space]
   Genes: WP_077926649.1 and WP_077926862.1

23. NADH dehydrogenase (demethylmenaquinone-8 & 0 protons) (NADH9)
   2-Demethylmenaquinone 8 + H+ + NADH -> 2-Demethylmenaquinol 8 + NAD+  (cytosol)
   Genes: WP_077925699.1

24. NADPH Quinone Reductase (2-Demethylmenaquinone-8) (NADPHQR4)
   2-Demethylmenaquinone 8 + H+ + NADPH -> 2-Demethylmenaquinol 8 + NADP+  (cytosol)
   Genes: WP_077925925.1

Genes: WP_077925239.1, WP_077925240.1, WP_077925381.1, WP_077924941.1, WP_077924942.1, WP_077924943.1, WP_077924944.1, WP_077926669.1, WP_077925261.1, WP_077925699.1, WP_077926307.1, WP_077925925.1, WP_077925896.1, WP_077925897.1, WP_077925898.1, WP_077924728.1, WP_077926649.1, WP_077926862.1, WP_077925223.1, WP_077925952.1